Fatty acid beta-oxidation in Phytophthora megakarya

Class: Lipid metabolism. Proteins placed by automatic annotation (unreviewed entries).

Member: enoyl-CoA hydratase (EC 4.2.1.17); long-chain-3-hydroxyacyl-CoA dehydrogenase (EC 1.1.1.211). Genes: PHMEG_00014379 (A0A225W6I0)
  a (3S)-3-hydroxyacyl-CoA = a (2E)-enoyl-CoA + H2O [RHEA:16105]
  a 4-saturated-(3S)-3-hydroxyacyl-CoA = a (3E)-enoyl-CoA + H2O [RHEA:20724]
  (3S)-hydroxyoctanoyl-CoA + NAD(+) = 3-oxooctanoyl-CoA + NADH + H(+) [RHEA:31195]
  (3S)-3-hydroxydodecanoyl-CoA = (2E)-dodecenoyl-CoA + H2O [RHEA:31075]
  (3S)-hydroxytetradecanoyl-CoA + NAD(+) = 3-oxotetradecanoyl-CoA + NADH + H(+) [RHEA:31167]
  (3S)-hydroxyoctanoyl-CoA = (2E)-octenoyl-CoA + H2O [RHEA:31199]
  (3S)-3-hydroxydodecanoyl-CoA + NAD(+) = 3-oxododecanoyl-CoA + NADH + H(+) [RHEA:31179]
  1'-[1,2-di-(9Z,12Z-octadecadienoyl)-sn-glycero-3-phospho]-3'-[1-(9Z,12Z-octadecadienoyl)-sn-glycero-3-phospho]-glycerol + hexadecanoyl-CoA = 1'-[1,2-di-(9Z,12Z-octadecadienoyl)-sn-glycero-3-phospho]-3'-[1-(9Z,12Z-octadecadienoyl)-2-hexadecanoyl-sn-glycero-3-phospho]-glycerol + CoA [RHEA:43680]
  1'-[1,2-di-(9Z,12Z-octadecadienoyl)-sn-glycero-3-phospho]-3'-[1-(9Z,12Z-octadecadienoyl)-sn-glycero-3-phospho]-glycerol + (9Z,12Z)-octadecadienoyl-CoA = 1',3'-bis-[1,2-di-(9Z,12Z-octadecadienoyl)-sn-glycero-3-phospho]-glycerol + CoA [RHEA:43672]
  1'-[1,2-di-(9Z,12Z-octadecadienoyl)-sn-glycero-3-phospho]-3'-[1-(9Z,12Z-octadecadienoyl)-sn-glycero-3-phospho]-glycerol + (9Z)-octadecenoyl-CoA = 1'-[1,2-di-(9Z,12Z-octadecadienoyl)-sn-glycero-3-phospho]-3'-[1-(9Z,12Z-octadecadienoyl)-2-(9Z-octadecenoyl)-sn-glycero-3-phospho]-glycerol + CoA [RHEA:43676]
  a long-chain (3S)-3-hydroxy fatty acyl-CoA + NAD(+) = a long-chain 3-oxo-fatty acyl-CoA + NADH + H(+) [RHEA:52656]
Member: long-chain-acyl-CoA dehydrogenase (EC 1.3.8.8); medium-chain acyl-CoA dehydrogenase (EC 1.3.8.7). Genes: PHMEG_0001749 (A0A225X2C2)
  a long-chain 2,3-saturated fatty acyl-CoA + oxidized [electron-transfer flavoprotein] + H(+) = a long-chain (2E)-enoyl-CoA + reduced [electron-transfer flavoprotein] [RHEA:17721]
  a medium-chain 2,3-saturated fatty acyl-CoA + oxidized [electron-transfer flavoprotein] + H(+) = a medium-chain (2E)-enoyl-CoA + reduced [electron-transfer flavoprotein] [RHEA:14477]
Member: beta-ketoacyl-[acyl-carrier-protein] synthase I (EC 2.3.1.41); 3-oxoacyl-[acyl-carrier-protein] reductase (EC 1.1.1.100). Genes: PHMEG_00010419 (A0A225WDS0)
  a fatty acyl-[ACP] + malonyl-[ACP] + H(+) = a 3-oxoacyl-[ACP] + holo-[ACP] + CO2 [RHEA:22836]
  a (3R)-hydroxyacyl-[ACP] + NADP(+) = a 3-oxoacyl-[ACP] + NADPH + H(+) [RHEA:17397]
Other members. Genes: PHMEG_0001104 (A0A225X2M1)
